MapMan bin: RNA biosynthesis > RNA polymerase II-dependent transcription > transcription co-activation > MEDIATOR complex > other components > component MED34
Species: Selaginella moellendorffii
Database: MapMan bin assignment (PLAZA 5.0)
Identifier: 15.3.4.4.5.3
Parent bin: RNA biosynthesis > RNA polymerase II-dependent transcription > transcription co-activation > MEDIATOR complex > other components

Genes assigned to this bin (1):
- SMO174G0029
